EMBL GEMs Microbacterium oxydans BEL4b: Polyprenyl Metabolism
Organism: Microbacterium oxydans BEL4b
4 reactions and 1 gene.
The model file names no subsystems; reactions are grouped by the subsystem or pathway that their identifiers have in BiGG, VMH, KEGG or MetaCyc, so a group may be only a fragment of its pathway.

reaction | equation | compartment | EC | gene rule | PMID
DCPDPS | Farnesyl diphosphate + 7 Isopentenyl diphosphate => 7 Diphosphate + (E,E,E,E,E,E,E,Z,Z) Decaprenyl diphosphate | cytosol | - | - | -
UDPDPS2 | Isopentenyl diphosphate + (E,E,E,E,E,E,E,Z,Z) Decaprenyl diphosphate => Diphosphate + Undecaprenyl diphosphate | cytosol | - | WP_045280072.1 | -
DPPS: Decaprenyl synthase | Farnesyl diphosphate + 7 Isopentenyl diphosphate => 7 Diphosphate + All trans Decaprenyl diphosphate | cytosol | 2.5.1.91 | - | -
UDPDPS: Undecaprenyl-diphosphate synthase | Isopentenyl diphosphate + All trans Decaprenyl diphosphate => Diphosphate + Undecaprenyl diphosphate | cytosol | - | WP_045280072.1 | -